A KEGG organism pathway
Organism: Thioploca ingrica (Prokaryotes > Bacteria > other Gammaproteobacteria > Thioploca)
Derived from the reference map by orthology, which does not show that the pathway is active here.

## Reactions
L-Glutamate => L-Glutamyl 5-phosphate. ATP + L-Glutamate <=> ADP + L-Glutamyl 5-phosphate (R00239, EC 2.7.2.11). Catalysed by glutamate 5-kinase: THII_2090.
L-Glutamyl 5-phosphate => L-Glutamate 5-semialdehyde. L-Glutamate 5-semialdehyde + Orthophosphate + NADP+ <=> L-Glutamyl 5-phosphate + NADPH + H+ (R03313, EC 1.2.1.41). Catalysed by glutamate-5-semialdehyde dehydrogenase: THII_2139.

The pathway described above: Carbapenem biosynthesis - Thioploca ingrica
KEGG pathway tig00332
Class: Metabolism > Biosynthesis of other secondary metabolites
